16bestgem Fistulifera solaris: triacylglycerol degradation
Organism: Fistulifera solaris
3 reactions and 46 genes.

- a triacyl-sn-glycerol + H2O -> a 1,2-diacyl-sn-glycerol + a fatty acid + H+ in the cytosol. TAG lipase / steryl ester hydrolase / phospholipase A2 / LPA acyltransferase, encoded by (FisN_4Hh373 and FisN_4Lh373) or (FisN_11Lh341 and FisN_11Hh341) or (FisN_20Hh056 and FisN_20Lh056) or (FisN_11Lh168 and FisN_11Hh168) or (FisN_21Hh198 and FisN_26Hh016 and FisN_21Lh198 and FisN_26Lh016) or (FisN_25Hh088 and FisN_25Lh088) or (FisN_4Lh170 and FisN_4Hh170) or (FisN_2Hh534 and FisN_2Lh534) or (FisN_21Hh198 and FisN_21Lh198) or (FisN_6Lh243 and FisN_6Hh243) or (FisN_26Hh016 and FisN_26Lh016) or (FisN_9Lh077).
- a 1,2-diacyl-sn-glycerol + H2O -> a 2-acylglycerol + a fatty acid + H+ in the cytosol. hormone-sensitive lipase, encoded by (FisN_25Hh088 and FisN_25Lh088) or (FisN_4Hh373 and FisN_4Lh373).
- a 2-acylglycerol + H2O -> glycerol + a fatty acid + H+ in the cytosol. acylglycerol lipase, encoded by (FisN_20Hh085 and FisN_20Lh085) or (FisN_25Hh022 and FisN_25Lh022) or (FisN_7Lh082 and FisN_16Hh096 and FisN_16Lh096 and FisN_7Hh082) or (FisN_4Hh373 and FisN_4Lh373) or (FisN_5Lh338 and FisN_31Lh076 and FisN_5Hh338 and FisN_31Hh076) or (FisN_8Lh198 and FisN_8Hh198) or (FisN_29Hh030 and FisN_29Lh030) or (FisN_6Lh296 and FisN_8Hu066 and FisN_6Hh296) or (FisN_27Lh125 and FisN_27Hh125) or (FisN_5Lh338 and FisN_5Hh338) or (FisN_3Lh347 and FisN_3Hh347) or (FisN_31Lh076 and FisN_31Hh076) or (FisN_30Hh066 and FisN_30Lh066) or (FisN_25Hh088 and FisN_25Lh088).